Peptidyl-diphthamide biosynthesis in Pseudovirgaria hyperparasitica

Class: Protein modification. Proteins placed by automatic annotation (unreviewed entries).

Member: 2-(3-amino-3-carboxypropyl)histidine synthase (EC 2.5.1.108). Genes: EJ05DRAFT_436533 (A0A6A6WCU4)
  L-histidyl-[translation elongation factor 2] + S-adenosyl-L-methionine = 2-[(3S)-amino-3-carboxypropyl]-L-histidyl-[translation elongation factor 2] + S-methyl-5'-thioadenosine + H(+) [RHEA:36783]
Member: diphthine methyl ester synthase (EC 2.1.1.314). Genes: EJ05DRAFT_480111 (A0A6A6VUR0)
  2-[(3S)-amino-3-carboxypropyl]-L-histidyl-[translation elongation factor 2] + 4 S-adenosyl-L-methionine = diphthine methyl ester-[translation elongation factor 2] + 4 S-adenosyl-L-homocysteine + 3 H(+) [RHEA:42652]
Member. Genes: EJ05DRAFT_505594 (A0A6A6VSU5)
  [3Fe-4S](1+)-[protein] + Fe(2+)-[Dph3] = [3Fe-4S](0)-[protein] + Fe(3+)-[Dph3] [RHEA:71235]
  2 [3Fe-4S](0)-[protein] + 2 Fe(2+)-[Dph3] + NADH = 2 [4Fe-4S](1+)-[protein] + 2 [Dph3] + NAD(+) + H(+) [RHEA:71239]
Other members. Genes: EJ05DRAFT_477476 (A0A6A6W2V5), EJ05DRAFT_274891 (A0A6A6WDP9)
